Phospholipid biosynthesis in Pontibacillus chungwhensis HN14

Genome GCF_030166655.1 (Bacilli); 7 of 8 orthologous groups present.

- PlsC, 1-acyl-sn-glycerol-3-phosphate acyltransferase (COG0204; EC 2.3.1.51): QNI29_RS08910 (WP_255688199.1, 198 aa), QNI29_RS11630 (WP_231416677.1, 193 aa)
  a 1-acyl-sn-glycero-3-phosphate + an acyl-CoA = a 1,2-diacyl-sn-glycero-3-phosphate + CoA
- CdsA, CDP-diglyceride synthetase (COG0575; EC 2.7.7.41): QNI29_RS10135 (WP_231416376.1, 264 aa)
  a 1,2-diacyl-sn-glycero-3-phosphate + CTP + H(+) = a CDP-1,2-diacyl-sn-glycerol + diphosphate
- Cls, Phosphatidylserine/phosphatidylglycerophosphate/cardiolipin synthase (COG1502; EC 2.7.8.8): QNI29_RS04175 (WP_231418627.1, 501 aa), QNI29_RS05060 (WP_284526854.1, 503 aa), QNI29_RS05240 (WP_231418361.1, 649 aa), QNI29_RS19060 (WP_231417816.1, 312 aa), QNI29_RS19650 (WP_231417705.1, 396 aa)
  a CDP-1,2-diacyl-sn-glycerol + L-serine = a 1,2-diacyl-sn-glycero-3-phospho-L-serine + CMP + H(+)
- Psd, Phosphatidylserine decarboxylase (COG0688; EC 4.1.1.65): QNI29_RS07380 (WP_231415736.1, 264 aa)
  a 1,2-diacyl-sn-glycero-3-phospho-L-serine + H(+) = a 1,2-diacyl-sn-glycero-3-phosphoethanolamine + CO2
- PgsA, Phosphatidylglycerophosphate synthase (COG0558; EC 2.7.8.5): QNI29_RS01215 (WP_231419603.1, 193 aa), QNI29_RS10330 (WP_231416409.1, 192 aa)
  a CDP-1,2-diacyl-sn-glycerol + sn-glycerol 3-phosphate = a 1,2-diacyl-sn-glycero-3-phospho-(1'-sn-glycero-3'-phosphate) + CMP + H(+)
- PgpA, Phosphatidylglycerophosphatase A (COG1267; EC 3.1.3.27): QNI29_RS16980 (WP_231418881.1, 165 aa)
  a 1,2-diacyl-sn-glycero-3-phospho-(1'-sn-glycero-3'-phosphate) + H2O = a 1,2-diacyl-sn-glycero-3-phospho-(1'-sn-glycerol) + phosphate
- PgpB, Membrane-associated phospholipid phosphatase (COG0671; EC 3.1.3.27): QNI29_RS05895 (WP_231418193.1, 234 aa), QNI29_RS08265 (WP_231415963.1, 231 aa)
  a 1,2-diacyl-sn-glycero-3-phospho-(1'-sn-glycero-3'-phosphate) + H2O = a 1,2-diacyl-sn-glycero-3-phospho-(1'-sn-glycerol) + phosphate
Not found in this genome: PlsB (COG2937)
